# Vancomycin resistance - Streptococcus iniae ISNO
KEGG pathway sio01502
Organism: Streptococcus iniae ISNO (Prokaryotes > Bacteria > Bacilli > Streptococcus)
Derived from the reference map by orthology, which does not show that the pathway is active here.
Class: Human Diseases > Drug resistance: antimicrobial

Vancomycin (VCM) is a glycopeptide antibiotic agent that inhibits the synthesis of peptidolgycan in the production of bacterial cell walls. It is active in most Gram-positive bacteria and acts by binding to the D-Ala-D-Ala C-terminus of pentapeptide, thus blocking the addition of subunits to the peptidoglycan backbone. The resistance to VCM was first described among enterococci in the late 1980s in Europe. Subsequently, vancomycin-resistant enteococci (VRE) have been observed in many countries. The genes encoding resistance are carried on plasmids that can tranfer themselves from cell to cell and on tranponsons that can jump from plamids to the chromosome. Up to now, at least six resistance operon types are characterized, namely VanA, VanB, VanC, VanD, VanE and VanG. The VanA and VanB operons are detected on plasmids or in the chromosome, whereas the rest are found in the chromosome. In addition, Streptomyces, which is non-pathogenic, non-glycopeptide-producing actinomycete, also shows high-level resistance to VCM. In Streptomyces, novel genes (vanK and vanJ) are characterized with no counterparts found in the resistance clusters of pathogenic bacteria. The expression of vancomycin resistance pathway is induced by the VanS-VanR two component system, and D-Ala-D-Lac or D-Ala-D-Ser dipsipeptides are formed in place of D-Ala-D-Ala dipeptide. Thus, VCM cannot bind to pentadepsipeptide[D-Lac] or pentadepsipeptide[D-Ser]. The D-Ala-D-Lac variation shows high levels of resistance to VCM, especially in VanA type, wheras the D-Ala-D-Ser variation shows low levels of resistance. The modified pepidoglycan can interact with cross-linking enzymes (PBPs), thus cell wall is successfully formed.

[Genes]
DW64_02905: D-alanine--D-alanine ligase [K01921; EC 6.3.2.4]
DW64_08430: alanine racemase [K01775; EC 5.1.1.1]
DW64_02910: UDP-N-acetylmuramoyl-tripeptide--D-alanyl-D-alanine ligase [K01929; EC 6.3.2.10]
DW64_07855: phospho-N-acetylmuramoyl-pentapeptide-transferase [K01000; EC 2.7.8.13]
DW64_02715: UDP-diphospho-muramoylpentapeptide beta-N-acetylglucosaminyltransferase [K02563; EC 2.4.1.227]
DW64_08155: D-alanyl-D-alanine carboxypeptidase [K07260; EC 3.4.17.14]
DW64_08250: D-alanyl-D-alanine carboxypeptidase [K07260; EC 3.4.17.14]
